L-leucine biosynthesis in Lipomyces starkeyi NRRL Y-11557

Class: Amino-acid biosynthesis. Proteins placed by automatic annotation (unreviewed entries).

Sub-pathway: L-leucine from 3-methyl-2-oxobutanoate
Step 2 of 4: 3-isopropylmalate dehydratase (EC 4.2.1.33). Genes: LIPSTDRAFT_5128 (A0A1E3Q0M9)
  (2R,3S)-3-isopropylmalate = (2S)-2-isopropylmalate [RHEA:32287]
Step 3 of 4: 3-isopropylmalate dehydrogenase (EC 1.1.1.85). Genes: LIPSTDRAFT_69651 (A0A1E3Q911)
  (2R,3S)-3-isopropylmalate + NAD(+) = 4-methyl-2-oxopentanoate + CO2 + NADH [RHEA:32271]
